Pathway: Tyrosine metabolism - Corynebacterium pseudopelargi
KEGG pathway cpso00350
Organism: Corynebacterium pseudopelargi (Prokaryotes > Bacteria > Actinomycetota > Corynebacterium)
Derived from the reference map by orthology, which does not show that the pathway is active here.
Class: Metabolism > Amino acid metabolism

## Homoprotocatechuate degradation, homoprotocatechuate => 2-oxohept-3-enedioate (module M00533, partly present)
Step 1: 3,4-Dihydroxyphenylacetate <=> 2-Hydroxy-5-carboxymethylmuconate semialdehyde. Reaction R03303. No gene is listed for this step.
Step 2: 2-Hydroxy-5-carboxymethylmuconate semialdehyde <=> 5-Carboxymethyl-2-hydroxymuconate. 2-Hydroxy-5-carboxymethylmuconate semialdehyde + NAD+ + H2O <=> 5-Carboxymethyl-2-hydroxymuconate + NADH + H+ (R04418, EC 1.2.1.60). Catalysed by 5-carboxymethyl-2-hydroxymuconic-semialdehyde dehydrogenase: amnC (CPPEL_08240).
Step 3: 5-Carboxymethyl-2-hydroxymuconate => 5-Carboxy-2-oxohept-3-enedioate. Reaction R04379. No gene is listed for this step.
Step 4: 5-Carboxy-2-oxohept-3-enedioate => 2-Hydroxyhepta-2,4-dienedioate. 5-Carboxy-2-oxohept-3-enedioate <=> 2-Hydroxyhepta-2,4-dienedioate + CO2 (R04380, EC 4.1.1.68). Catalysed by 5-oxopent-3-ene-1,2,5-tricarboxylate decarboxylase / 2-hydroxyhepta-2,4-diene-1,7-dioate isomerase: hpcE (CPPEL_08230).
Step 5: 2-Hydroxyhepta-2,4-dienedioate <=> 2-Oxohept-3-enedioate. 2-Oxohept-3-enedioate <=> 2-Hydroxyhepta-2,4-dienedioate (R04134, EC 5.3.3.-). Catalysed by 5-oxopent-3-ene-1,2,5-tricarboxylate decarboxylase / 2-hydroxyhepta-2,4-diene-1,7-dioate isomerase: hpcE.

## Further reactions
* L-Tyrosine <=> 3-(4-Hydroxyphenyl)pyruvate. L-Tyrosine + 2-Oxoglutarate <=> 3-(4-Hydroxyphenyl)pyruvate + L-Glutamate (R00734, EC 2.6.1.9). Catalysed by histidinol-phosphate aminotransferase: cobD (CPPEL_03615), hisC (CPPEL_04170), pat (CPPEL_10775).
* 2-Hydroxyhepta-2,4-dienedioate => 2,4-Dihydroxyhept-2-enedioate. 2-Hydroxyhepta-2,4-dienedioate + H2O <=> 2,4-Dihydroxyhept-2-enedioate (R06897, EC 4.2.1.-). Catalysed by 2-oxo-hept-3-ene-1,7-dioate hydratase: mhpD (CPPEL_08250).
* 2,4-Dihydroxyhept-2-enedioate => Succinate semialdehyde. Succinate semialdehyde + Pyruvate <=> 2,4-Dihydroxyhept-2-enedioate (R01647, EC 4.1.2.52). Catalysed by 4-hydroxy-2-oxoheptanedioate aldolase: hpcH (CPPEL_08255).
* Succinate semialdehyde => Succinate. Succinate semialdehyde + NAD+ + H2O <=> Succinate + NADH + H+ (R00713, EC 1.2.1.16). Catalysed by succinate-semialdehyde dehydrogenase / glutarate-semialdehyde dehydrogenase: gabD1 (CPPEL_03690), gabD2 (CPPEL_07925).
* Succinate semialdehyde => Succinate. Succinate semialdehyde + NADP+ + H2O <=> Succinate + NADPH + H+ (R00714, EC 1.2.1.16, 1.2.1.79). Catalysed by succinate-semialdehyde dehydrogenase / glutarate-semialdehyde dehydrogenase: gabD1, gabD2.
* 2-Oxohept-3-enedioate => 2,4-Dihydroxyhept-2-enedioate. 2-Oxohept-3-enedioate + H2O <=> 2,4-Dihydroxyhept-2-enedioate (R04132, EC 4.2.1.-). Catalysed by 2-oxo-hept-3-ene-1,7-dioate hydratase: mhpD.
